Organism: Streptomyces griseus subsp. griseus NBRC 13350. Proteins placed by automatic annotation (unreviewed entries).

Sub-pathway: D-glyceraldehyde 3-phosphate and glycerone phosphate from D-glucose
Step 3 of 4: 6-phosphofructokinase (EC 2.7.1.11). Genes: pfkA (SGR_2110, B1W050), pfkA (SGR_6306, B1W5H8)
  beta-D-fructose 6-phosphate + ATP = beta-D-fructose 1,6-bisphosphate + ADP + H(+) [RHEA:16109]
Step 4 of 4: fructose-bisphosphate aldolase (EC 4.1.2.13). Genes: SGR_3418 (B1VMD7)
  beta-D-fructose 1,6-bisphosphate = D-glyceraldehyde 3-phosphate + dihydroxyacetone phosphate [RHEA:14729]

Sub-pathway: D-glyceraldehyde 3-phosphate from glycerone phosphate
Step 1 of 1: triose-phosphate isomerase (EC 5.3.1.1). Genes: tpiA (SGR_5575, B1W0Z4)
  D-glyceraldehyde 3-phosphate = dihydroxyacetone phosphate [RHEA:18585]

Sub-pathway: pyruvate from D-glyceraldehyde 3-phosphate
Step 4 of 5: phosphopyruvate hydratase (EC 4.2.1.11). Genes: eno (SGR_6721, B1VMS5), eno (SGR_4439, B1VUP2)
  (2R)-2-phosphoglycerate = phosphoenolpyruvate + H2O [RHEA:10164]
Step 5 of 5: pyruvate kinase (EC 2.7.1.40). Genes: SGR_2113 (B1W053), SGR_5516 (B1W0T5)
  pyruvate + ATP = phosphoenolpyruvate + ADP + H(+) [RHEA:18157]

Pathway: glycolysis (carbohydrate degradation) in Streptomyces griseus subsp. griseus NBRC 13350.
